Organism: Kalanchoe laxiflora
Source: KlaxifloraCyc enzyme list, placed on PMN pathways by enzyme name (computationally predicted pathway/genome database)

Reactions in order:
1. a jasmonate + L-leucine + ATP => a jasmonoyl-L-leucine + AMP + diphosphate (EC 6.3)
   enzyme: jasmonoyl-leucine synthetase, encoded by Kalax.1136s0005, Kalax.0265s0028, Kalax.0168s0068, Kalax.0192s0037, Kalax.0067s0051
2. a jasmonate + L-valine + ATP => a jasmonoyl-L-valine + AMP + diphosphate (EC 6.3)
   enzyme: jasmonoyl-valine synthetase, encoded by Kalax.1136s0005, Kalax.0265s0028, Kalax.0168s0068, Kalax.0192s0037, Kalax.0067s0051
3. a jasmonate + L-isoleucine + ATP => a jasmonoyl-L-isoleucine + AMP + diphosphate (EC 6.3)
   enzyme: jasmonyl-isoleucine synthetase, encoded by Kalax.1136s0005, Kalax.0265s0028, Kalax.0168s0068, Kalax.0192s0037, Kalax.0067s0051
   follows step 1
4. a jasmonate + L-glutamine + ATP => a jasmonoyl-glutamine + AMP + diphosphate (EC 6.3)
   no enzyme is linked to this step in the database
   follows step 1, 2

Genes (5): Kalax.1136s0005, Kalax.0265s0028, Kalax.0168s0068, Kalax.0192s0037, Kalax.0067s0051

The pathway described above is: jasmonoyl-amino acid conjugates biosynthesis II

Identifier: PWY-6233
Synonyms: jasmonate-amino acid conjugates biosynthesis; JA-amino acid conjugates biosynthesis; jasmonic acid-amino acid conjugates biosynthesis; jasmonoyl-amino acid biosynthesis; jasmonyl-amino acid conjugates biosynthesis
Pathway class: Jasmonate Biosynthesis
Linked pathways: a jasmonate -> jasmonic acid biosynthesis; (-)-jasmonate -> jasmonic acid biosynthesis
Evidence in the reference record: computational

Summary (from the reference record of this pathway):
Jasmonates an important class of compounds related to jasmonic acid, are found throughout the plant kingdom as well as in fungi [PMID 17513307]. These compounds may participate in a number of biological processes including resistance to herbivores and some pathogens, protection against ozone, senescence, and reproductive development (reviewed in [PMID 19025383, 17513307]). Many different jasmonate precursors and jasmonate derivatives have biological activity, including jasmonyl (JA)-amino acid conjugates. Different species may have a different array of JA-amino acid conjugates, and the biological activity of each compound may differ between species. For example, jasmonyl-isoleucine (JA-Ile) has been shown to have biological activity in a number of different plants, including Arabidopsis thaliana [PMID 15258265, 18247047], Nicotiana attenuata[PMID 17273867, 17085687], Achyranthes bidentata [PMID 18812165], barley [PMID 9315685], tomato [PMID 18458331], rice [PMID 9013895] and others. In Arabidopsis thaliana, JA-Ile promotes the interaction between COI1 (an F-box) protein and the JAZ1 repressor protein. In this manner, JA-Ile is believed to help destabilize the JAZ1 repressor and thereby promote JA-responsive transcription [PMID 17637677]. COI1 and JAZ homologs have been found in other plants, such as tomato, where they also bind in a JA-Ile-dependent manner, [PMID 18458331], indicating that JA-Ile might have a similar function in other plant species. Additional studies in Arabidopsis thaliana suggest that the specific isomeric forms of the same jasmonate can have very different biological effects [PMID 19349968]. Interestingly, in Polygonum longisetum, a weed commonly found in Japan, a treatment of 100 uM JA-Ile fails to stimulate the normal JA-responsive emissions of volatile sesquiterpenes indicating that even JA-Ile may not be similarly effective in all plants. Other differences in biological activity have been observed across species for many other conjugates including JA-ACC, JA-leucine, and JA-valine. In N.attenuata, jasmonate signaling is an important part of the response to herbivory [PMID 17513307]. The level of JA as well as JA-Ile, JA-Leu, JA-Val, and JA-Gln all rise in response to wounding and treatment with oral secretions from the herbivorous tobacco hornworm. On the other hand, JA-Trp, JA-Met, and JA-ACC have not been detected in this species [PMID 17513307]. JA-Ile is involved in herbivore resistance [PMID 17085687], but JA-Val and JA-Leu do not appear to stimulate herbivore defense responses [PMID 18065562]. It is unclear whether these are storage forms of JA or catabolic intermediates. Another important phytohormone, indole-3-acetic acid (IAA), can be conjugated with several amino acids, as shown in the indole-3-acetate inactivation VIII pathway for Arabidopsis thaliana. Some of these compounds, such as IAA-aspartate are targeted for further breakdown ([PMID 9733548], (see indole-3-acetate inactivation IV), while others, such as, IAA-alanine may serve as storage forms. A family of amido hydrolases can release free, active IAA from some of these "storage" IAA conjugates [PMID 7792259, 10072397]. But, to date, no JA-amido hydrolases (that can release free JA from the amino acid conjugates) have been identified in plants. However, this enzymatic activity has been detected in the fungus, Botryodiplodia theobromae [PMID 9141491]. Further work will be required to determine the metabolic and functional fate of the "inactive" JA-amino acid conjugates identified in N. attenuata. Reduced levels of JAR4 and JAR6 transcripts lead to lower levels of JA-Ile, JA-Leu, and JA-Val, suggesting that the in vivo synthesis of these compounds requires these enzymes. JA-Gln levels are not affected in these mutants, indicating that at least one other enzyme capable of generating jasmonyl-amino acid conjugates exists in this species [PMID 17273867, 17085687].
